# Lysosome - Halococcoides cellulosivorans
KEGG pathway harc04142
Organism: Halococcoides cellulosivorans (Prokaryotes > Archaea > Methanobacteriota > Halococcoides)
Genes are placed on KEGG's reference pathway by orthology. The organism may not use every step.
Class: Cellular Processes > Transport and catabolism

## Genes
  HARCEL1_10595: glycoside hydrolase family 2 [K01192; EC 3.2.1.25]
  HARCEL1_11715: sulfatase [K01565; EC 3.10.1.1]
